# Non-homologous end-joining - Salvia splendens (scarlet sage)
KEGG pathway sspl03450
Organism: Salvia splendens (scarlet sage) (Eukaryotes > Plants > Eudicots > Mint family)
Projected from a reference pathway through KEGG orthologs, so not all of it need apply to this organism.
Class: Genetic Information Processing > Replication and repair

Nonhomologous end joining (NHEJ) eliminates DNA double-strand breaks (DSBs) by direct ligation. NHEJ involves binding of the KU heterodimer to double-stranded DNA ends, recruitment of DNA-PKcs (MRX complex in yeast), processing of ends, and recruitment of the DNA ligase IV (LIG4)-XRCC4 complex, which brings about ligation. A recent study shows that bacteria accomplish NHEJ using just two proteins (Ku and DNA ligase), whereas eukaryotes require many factors. NHEJ repairs DSBs at all stages of the cell cycle, bringing about the ligation of two DNA DSBs without the need for sequence homology, and so is error-prone.

Genes:
  121794757: DNA polymerase lambda-like isoform X1 [K03512; EC 2.7.7.7, 4.2.99.-]
  121741801: flap endonuclease 1-like isoform X1 [K04799; EC 3.1.-.-]
  121769195: flap endonuclease 1 [K04799; EC 3.1.-.-]
  121811377: flap endonuclease 1-like isoform X1 [K04799; EC 3.1.-.-]
  121746392: DNA ligase 4-like isoform X1 [K10777; EC 6.5.1.1]
  121751473: DNA ligase 4-like isoform X1 [K10777; EC 6.5.1.1]
  121747895: double-strand break repair protein MRE11 [K10865]
  121792178: double-strand break repair protein MRE11 [K10865]
  121796103: DNA repair protein RAD50 [K10866; EC 3.6.-.-]
  121799844: DNA repair protein RAD50 [K10866; EC 3.6.-.-]
